Pathway: D-Amino acid metabolism - Flavobacterium indicum
KEGG pathway fin00470
Organism: Flavobacterium indicum (Prokaryotes > Bacteria > Bacteroidota > Flavobacterium)
Genes are placed on KEGG's reference pathway by orthology. The organism may not use every step.
Class: Metabolism > Metabolism of other amino acids

Reactions:
  L-Alanine <=> D-Alanine (R00401, EC 5.1.1.1). Catalysed by Alr-MurF fusion protein: mur_alr (KQS_01200).
  D-Alanine => D-Alanyl-D-alanine. ATP + 2 D-Alanine <=> ADP + Orthophosphate + D-Alanyl-D-alanine (R01150, EC 6.3.2.4). Catalysed by D-alanine-D-alanine ligase: ddl (KQS_06375).
  D-Glutamine => D-Glutamate. D-Glutamine + H2O <=> D-Glutamate + Ammonia (R01579, EC 3.5.1.2). Catalysed by glutaminase: glsA (KQS_04455).
  D-Glutamate => UDP-N-acetylmuramoyl-L-alanyl-D-glutamate. ATP + UDP-N-acetylmuramoyl-L-alanine + D-Glutamate <=> ADP + Orthophosphate + UDP-N-acetylmuramoyl-L-alanyl-D-glutamate (R02783, EC 6.3.2.9). Catalysed by UDP-N-acetylmuramoylalanine--D-glutamate ligase: murD (KQS_11565).
  N-Acetyl-D-glutamate <=> N-Acetyl-L-glutamate (R13097, EC 5.1.1.25). Catalysed by L-Ala-D/L-Glu epimerase / N-acetyl-D-glutamate racemase: KQS_06945.
  L-Glutamate <=> D-Glutamate (R00260, EC 5.1.1.3). Catalysed by glutamate racemase: murI (KQS_01890).
  LL-2,6-Diaminoheptanedioate <=> meso-2,6-Diaminoheptanedioate (R02735, EC 5.1.1.7). Catalysed by diaminopimelate epimerase: dapF (KQS_10210).
  meso-2,6-Diaminoheptanedioate => L-Lysine. meso-2,6-Diaminoheptanedioate <=> L-Lysine + CO2 (R00451, EC 4.1.1.20). Catalysed by diaminopimelate decarboxylase: lysA (KQS_05625).
